Pathway: Pinene, camphor and geraniol degradation - Actinobacillus arthritidis
KEGG pathway aart00907
Organism: Actinobacillus arthritidis (Prokaryotes > Bacteria > other Gammaproteobacteria > Actinobacillus)
Genes are placed on KEGG's reference pathway by orthology. The organism may not use every step.
Class: Metabolism > Metabolism of terpenoids and polyketides

Reactions:
  (2E)-5-Methylhexa-2,4-dienoyl-CoA => 3-Hydroxy-5-methylhex-4-enoyl-CoA. (2E)-5-Methylhexa-2,4-dienoyl-CoA + H2O <=> 3-Hydroxy-5-methylhex-4-enoyl-CoA (R08093, EC 4.2.1.17). Catalysed by 3-hydroxyacyl-CoA dehydrogenase / enoyl-CoA hydratase / 3-hydroxybutyryl-CoA epimerase: NYR89_02660.
  3-Hydroxy-5-methylhex-4-enoyl-CoA => 5-Methyl-3-oxo-4-hexenoyl-CoA. 3-Hydroxy-5-methylhex-4-enoyl-CoA + NAD+ <=> 5-Methyl-3-oxo-4-hexenoyl-CoA + NADH + H+ (R08094, EC 1.1.1.35). Catalysed by 3-hydroxyacyl-CoA dehydrogenase / enoyl-CoA hydratase / 3-hydroxybutyryl-CoA epimerase: NYR89_02660.
  cis-2-Methyl-5-isopropylhexa-2,5-dienoyl-CoA => 3-Hydroxy-2,6-dimethyl-5-methylene-heptanoyl-CoA. cis-2-Methyl-5-isopropylhexa-2,5-dienoyl-CoA + H2O <=> 3-Hydroxy-2,6-dimethyl-5-methylene-heptanoyl-CoA (R06411, EC 4.2.1.17). Catalysed by 3-hydroxyacyl-CoA dehydrogenase / enoyl-CoA hydratase / 3-hydroxybutyryl-CoA epimerase: NYR89_02660.
  trans-2-Methyl-5-isopropylhexa-2,5-dienoyl-CoA => 3-Hydroxy-2,6-dimethyl-5-methylene-heptanoyl-CoA. trans-2-Methyl-5-isopropylhexa-2,5-dienoyl-CoA + H2O <=> 3-Hydroxy-2,6-dimethyl-5-methylene-heptanoyl-CoA (R06412, EC 4.2.1.17). Catalysed by 3-hydroxyacyl-CoA dehydrogenase / enoyl-CoA hydratase / 3-hydroxybutyryl-CoA epimerase: NYR89_02660.
